A KEGG organism pathway
Organism: Mycobacterium xenopi (Prokaryotes > Bacteria > Actinomycetota > Mycobacterium)
The steps and any description are KEGG's general ones. This genome's genes are matched to them by orthology.

[Reactions]
L-Tyrosine <=> 3-(4-Hydroxyphenyl)pyruvate. L-Tyrosine + 2-Oxoglutarate <=> 3-(4-Hydroxyphenyl)pyruvate + L-Glutamate (R00734, EC 2.6.1.9). Catalysed by histidinol-phosphate aminotransferase: pat (MYXE_02810), MYXE_20890, hisC (MYXE_27680), MYXE_39320.
Prephenate => 3-(4-Hydroxyphenyl)pyruvate. Prephenate + NAD+ <=> 3-(4-Hydroxyphenyl)pyruvate + CO2 + NADH + H+ (R01728, EC 1.3.1.12). Catalysed by prephenate dehydrogenase: tyrA (MYXE_03050).

This pathway is Novobiocin biosynthesis - Mycobacterium xenopi.
KEGG pathway mxe00401
Class: Metabolism > Biosynthesis of other secondary metabolites
